# Protein degradation > peptide tagging > Ubiquitin (UBQ)-anchor addition (ubiquitylation) > UBQ-ligase E3 activities > Cullin-based ubiquitylation complexes > CUL4-DDB1 ubiquitination complexes > COP10-DET1 (CDD) subcomplex > DDB1 core adaptor component

Organism: Arabidopsis thaliana
Source: MapMan bin assignment (Mercator4 X4, Ensembl Plants 39)

Genes assigned to this bin (2):
- DDB1A (damaged DNA binding protein 1A)
- DDB1B (damaged DNA binding protein 1B)

Identifier: 19.4.1.5.4.3.2.2
Parent bin: Protein degradation > peptide tagging > Ubiquitin (UBQ)-anchor addition (ubiquitylation) > UBQ-ligase E3 activities > Cullin-based ubiquitylation complexes > CUL4-DDB1 ubiquitination complexes > COP10-DET1 (CDD) subcomplex
